Degradation of flavonoids - Capnocytophaga stomatis
KEGG pathway csto00946
Organism: Capnocytophaga stomatis (Prokaryotes > Bacteria > Bacteroidota > Capnocytophaga)
Genes are placed on KEGG's reference pathway by orthology. The organism may not use every step.
Class: Metabolism > Biosynthesis of other secondary metabolites

## Reactions
- Daidzin => Daidzein. Daidzin + H2O <=> Daidzein + beta-D-Glucose (R13051, EC 3.2.1.21). Catalysed by beta-glucosidase: CGC58_05760.
- Genistin => Genistein. Genistin + H2O <=> Genistein + beta-D-Glucose (R13052, EC 3.2.1.21). Catalysed by beta-glucosidase: CGC58_05760.
- Isoquercitrin => Quercetin. Isoquercitrin + H2O <=> Quercetin + beta-D-Glucose (R13065, EC 3.2.1.21). Catalysed by beta-glucosidase: CGC58_05760.
- Naringenin 7-O-beta-D-glucoside => Naringenin. Naringenin 7-O-beta-D-glucoside + H2O <=> Naringenin + beta-D-Glucose (R13081, EC 3.2.1.21). Catalysed by beta-glucosidase: CGC58_05760.
